A KEGG organism pathway
Organism: Pseudoalteromonas espejiana (Prokaryotes > Bacteria > other Gammaproteobacteria > Pseudoalteromonas)
Genes are placed on KEGG's reference pathway by orthology. The organism may not use every step.

## Genes
- recJ (PESP_a0703): single-stranded-DNA-specific exonuclease [K07462; EC 3.1.-.-]
- ssb (PESP_a0387): single-strand DNA-binding protein [K03111]
- recF (PESP_a0003): DNA replication and repair protein RecF [K03629]
- recO (PESP_a2943): DNA repair protein RecO (recombination protein O) [K03584]
- recR (PESP_a2413): recombination protein RecR [K06187]
- recA (PESP_a2998): recombination protein RecA [K03553]
- polA (PESP_a0323): DNA polymerase I [K02335; EC 2.7.7.7]
- ruvA (PESP_a1499): holliday junction DNA helicase RuvA [K03550]
- ruvB (PESP_a1501): holliday junction DNA helicase RuvB [K03551; EC 5.6.2.4]
- ruvC (PESP_a1498): crossover junction endodeoxyribonuclease RuvC [K01159; EC 3.1.21.10]
- recG (PESP_a3592): ATP-dependent DNA helicase RecG [K03655; EC 5.6.2.4]
- recB (PESP_a1529): exodeoxyribonuclease V beta subunit [K03582; EC 3.1.11.5]
- recC (PESP_a1528): exodeoxyribonuclease V gamma subunit [K03583; EC 3.1.11.5]
- recD (PESP_a1531): exodeoxyribonuclease V alpha subunit [K03581; EC 3.1.11.5]
- dnaE (PESP_a2629): DNA polymerase III subunit alpha [K02337; EC 2.7.7.7]
- dnaN (PESP_a0002): DNA polymerase III subunit beta [K02338; EC 2.7.7.7]
- dnaX (PESP_a2415): DNA polymerase III subunit gamma/tau [K02343; EC 2.7.7.7]
- holA (PESP_a1337): DNA polymerase III subunit delta [K02340; EC 2.7.7.7]
- holB (PESP_a1591): DNA polymerase III subunit delta' [K02341; EC 2.7.7.7]
- dnaQ (PESP_a1412): DNA polymerase III subunit epsilon [K02342; EC 2.7.7.7]
- dnaQ (PESP_a1850): DNA polymerase III subunit epsilon [K02342; EC 2.7.7.7]
- dnaQ (PESP_a3135): DNA polymerase III subunit epsilon [K02342; EC 2.7.7.7]
- holC (PESP_a0794): DNA polymerase III subunit chi [K02339; EC 2.7.7.7]
- priA (PESP_a0362): primosomal protein N' (replication factor Y) (superfamily II helicase) [K04066; EC 5.6.2.4]
- priB (PESP_a0772): primosomal replication protein N [K02686]
- priC (PESP_a1379): primosomal replication protein N'' [K04067]

The pathway described above: Homologous recombination - Pseudoalteromonas espejiana
KEGG pathway pea03440
Class: Genetic Information Processing > Replication and repair
